Histidine metabolism - Phoenix dactylifera (date palm)
KEGG pathway pda00340
Organism: Phoenix dactylifera (date palm) (Eukaryotes > Plants > Monocots > Palm family)
Derived from the reference map by orthology, which does not show that the pathway is active here.
Class: Metabolism > Amino acid metabolism

Histidine biosynthesis, PRPP => histidine (module M00026, complete in this genome)
Step 1: 5-Phospho-alpha-D-ribose 1-diphosphate <=> 1-(5-Phospho-D-ribosyl)-ATP. 1-(5-Phospho-D-ribosyl)-ATP + Diphosphate <=> ATP + 5-Phospho-alpha-D-ribose 1-diphosphate (R01071, EC 2.4.2.17). Catalysed by ATP phosphoribosyltransferase: 103702806, 103722185.
Step 2: 1-(5-Phospho-D-ribosyl)-ATP => Phosphoribosyl-AMP. 1-(5-Phospho-D-ribosyl)-ATP + H2O <=> Phosphoribosyl-AMP + Diphosphate (R04035, EC 3.6.1.31). Catalysed by phosphoribosyl-AMP cyclohydrolase / phosphoribosyl-ATP pyrophosphohydrolase: AT-IE (103712378).
Step 3: Phosphoribosyl-AMP => 5-(5-Phospho-D-ribosylaminoformimino)-1-(5-phosphoribosyl)-imidazole-4-carboxamide. Phosphoribosyl-AMP + H2O <=> 5-(5-Phospho-D-ribosylaminoformimino)-1-(5-phosphoribosyl)-imidazole-4-carboxamide (R04037, EC 3.5.4.19). Catalysed by phosphoribosyl-AMP cyclohydrolase / phosphoribosyl-ATP pyrophosphohydrolase: AT-IE.
Step 4: 5-(5-Phospho-D-ribosylaminoformimino)-1-(5-phosphoribosyl)-imidazole-4-carboxamide <=> N-(5'-Phospho-D-1'-ribulosylformimino)-5-amino-1-(5''-phospho-D-ribosyl)-4-imidazolecarboxamide (R04640, EC 5.3.1.16). Catalysed by phosphoribosylformimino-5-aminoimidazole carboxamide ribotide isomerase: 103697718, 103701667.
Step 5: N-(5'-Phospho-D-1'-ribulosylformimino)-5-amino-1-(5''-phospho-D-ribosyl)-4-imidazolecarboxamide => D-erythro-1-(Imidazol-4-yl)glycerol 3-phosphate. N-(5'-Phospho-D-1'-ribulosylformimino)-5-amino-1-(5''-phospho-D-ribosyl)-4-imidazolecarboxamide + L-Glutamine <=> D-erythro-1-(Imidazol-4-yl)glycerol 3-phosphate + 1-(5'-Phosphoribosyl)-5-amino-4-imidazolecarboxamide + L-Glutamate (R04558, EC 4.3.2.10). Catalysed by imidazole glycerol-phosphate synthase: AT-HF (103715056).
Step 6: D-erythro-1-(Imidazol-4-yl)glycerol 3-phosphate => 3-(Imidazol-4-yl)-2-oxopropyl phosphate. D-erythro-1-(Imidazol-4-yl)glycerol 3-phosphate <=> 3-(Imidazol-4-yl)-2-oxopropyl phosphate + H2O (R03457, EC 4.2.1.19). Catalysed by imidazoleglycerol-phosphate dehydratase: 103715947.
Step 7: 3-(Imidazol-4-yl)-2-oxopropyl phosphate <=> L-Histidinol phosphate. L-Histidinol phosphate + 2-Oxoglutarate <=> 3-(Imidazol-4-yl)-2-oxopropyl phosphate + L-Glutamate (R03243, EC 2.6.1.9). Catalysed by histidinol-phosphate aminotransferase: 103705847.
Step 8: L-Histidinol phosphate => L-Histidinol. L-Histidinol phosphate + H2O <=> L-Histidinol + Orthophosphate (R03013, EC 3.1.3.15). Catalysed by inositol-phosphate phosphatase / L-galactose 1-phosphate phosphatase / histidinol-phosphatase: IMPL2 (103711558).
Step 9: L-Histidinol => L-Histidinal. L-Histidinol + NAD+ <=> L-Histidinal + NADH + H+ (R03012, EC 1.1.1.23). Catalysed by histidinol dehydrogenase: HDH (103710491).
Step 10: L-Histidinal => L-Histidine. L-Histidinal + H2O + NAD+ <=> L-Histidine + NADH + H+ (R01163, EC 1.1.1.23). Catalysed by histidinol dehydrogenase: HDH.

Further reactions
  Imidazole-4-acetaldehyde => Imidazole-4-acetate. Imidazole-4-acetaldehyde + NAD+ + H2O <=> Imidazole-4-acetate + NADH + H+ (R04065, EC 1.2.1.3). Catalysed by aldehyde dehydrogenase (NAD+): ALDH3H1 (103701342), 103701633, 103710055, 103710071, ALDH3F1 (103717123); aldehyde dehydrogenase family 7 member A1: ALDH7B4 (103709342).
  Carnosine => beta-Alanyl-N(pi)-methyl-L-histidine. S-Adenosyl-L-methionine + Carnosine <=> S-Adenosyl-L-homocysteine + beta-Alanyl-N(pi)-methyl-L-histidine (R02144, EC 2.1.1.22). Catalysed by carnosine N-methyltransferase: 103709836.

Compounds on the reference map, across all species
L-Glutamate; 2-Oxoglutarate; L-Aspartate; 5-Phospho-alpha-D-ribose 1-diphosphate; L-Histidine; Carnosine; Histamine; N-Formimino-L-glutamate; Urocanate; L-Histidinol; N-Formyl-L-aspartate; N-Formyl-L-glutamate; L-Histidinol phosphate; N(pi)-Methyl-L-histidine; beta-Alanyl-N(pi)-methyl-L-histidine; 3-(Imidazol-4-yl)-2-oxopropyl phosphate; L-Histidinal; 1-(5-Phospho-D-ribosyl)-ATP; Phosphoribosyl-AMP; Imidazole-4-acetate; Imidazol-5-yl-pyruvate; N-Formimino-L-aspartate; 4-Imidazolone-5-propanoate; 1-(5-Phosphoribosyl)imidazole-4-acetate; D-erythro-1-(Imidazol-4-yl)glycerol 3-phosphate; 1-(5'-Phosphoribosyl)-5-amino-4-imidazolecarboxamide; 5-(5-Phospho-D-ribosylaminoformimino)-1-(5-phosphoribosyl)-imidazole-4-carboxamide; N-(5'-Phospho-D-1'-ribulosylformimino)-5-amino-1-(5''-phospho-D-ribosyl)-4-imidazolecarboxamide; N-Methylhistamine; Imidazole-4-acetaldehyde; (1-Ribosylimidazole)-4-acetate; 4-Imidazolone-5-acetate; 4-(beta-Acetylaminoethyl)imidazole; Hydantoin-5-propionate; Imidazole lactate; Ergothioneine; Thiourocanic acid; 4-Oxoglutaramate; Hercynine; Methylimidazole acetaldehyde; Methylimidazoleacetic acid; N-Carbamyl-L-glutamate; Isoglutamine; Formylisoglutamine; Dihydrourocanate; S-(Hercyn-2-yl)-L-cysteine S-oxide; gamma-L-Glutamyl-S-(hercyn-2-yl)-L-cysteine S-oxide

Modules complete in this genome
  Histidine biosynthesis, PRPP => histidine (M00026)

Related pathways
  Pentose phosphate pathway; Purine metabolism; Alanine, aspartate and glutamate metabolism
